Monobactam biosynthesis - Ruminiclostridium papyrosolvens
KEGG pathway rpay00261
Organism: Ruminiclostridium papyrosolvens (Prokaryotes > Bacteria > Clostridia > Ruminiclostridium)
The steps and any description are KEGG's general ones. This genome's genes are matched to them by orthology.
Class: Metabolism > Biosynthesis of other secondary metabolites

Monobactams are beta-lactam antibiotics containing a monocyclic beta-lactam nucleus, which is structurally different from penicillin and cephalosporin core structures with another fused ring. This diagram shows biosynthesis of nocardicin A, a naturally occurring monobactam, via the pentapeptide formed by condensation of L-4-hydroxyphenylglycine (L-pHPG), L-arginine and L-serine. Other naturally occurring monobactams are also shown but the biosynthetic pathway is not yet fully characterized. Sulfazecin and other 3-aminomonobactamic acid derivatives are derived from serine or threonine, and tabtoxinine-beta-lactam is a phytotoxin. Aztreonam, a synthetic monobactam originally isolated as SQ 26,180 from Chromobacterium violaceum, is the first clinically used monobactam.

Reactions:
L-Aspartate => 4-Phospho-L-aspartate. ATP + L-Aspartate <=> ADP + 4-Phospho-L-aspartate (R00480, EC 2.7.2.4). Catalysed by aspartate kinase: P0092_07995.
Sulfate => Adenylyl sulfate. ATP + Sulfate <=> Diphosphate + Adenylyl sulfate (R00529, EC 2.7.7.4). Catalysed by bifunctional enzyme CysN/CysC: P0092_11400; sulfate adenylyltransferase subunit 2: P0092_11405.
Pyruvate + L-Aspartate 4-semialdehyde => (2S,4S)-4-Hydroxy-2,3,4,5-tetrahydrodipicolinate. L-Aspartate 4-semialdehyde + Pyruvate <=> (2S,4S)-4-Hydroxy-2,3,4,5-tetrahydrodipicolinate + H2O (R10147, EC 4.3.3.7). Catalysed by 4-hydroxy-tetrahydrodipicolinate synthase: dapA (P0092_07985).
(2S,4S)-4-Hydroxy-2,3,4,5-tetrahydrodipicolinate => 2,3,4,5-Tetrahydrodipicolinate. 2,3,4,5-Tetrahydrodipicolinate + NAD+ + H2O <=> (2S,4S)-4-Hydroxy-2,3,4,5-tetrahydrodipicolinate + NADH + H+ (R04198, EC 1.17.1.8). Catalysed by 4-hydroxy-tetrahydrodipicolinate reductase: dapB (P0092_07925), dapB (P0092_07980).
(2S,4S)-4-Hydroxy-2,3,4,5-tetrahydrodipicolinate => 2,3,4,5-Tetrahydrodipicolinate. 2,3,4,5-Tetrahydrodipicolinate + NADP+ + H2O <=> (2S,4S)-4-Hydroxy-2,3,4,5-tetrahydrodipicolinate + NADPH + H+ (R04199, EC 1.17.1.8). Catalysed by 4-hydroxy-tetrahydrodipicolinate reductase: dapB.

Other genes on the map:
asd (P0092_03605): aspartate-semialdehyde dehydrogenase [K00133; EC 1.2.1.11]
